A KEGG organism pathway
Organism: Methylophaga frappieri (Prokaryotes > Bacteria > other Gammaproteobacteria > Methylophaga)
Genes are placed on KEGG's reference pathway by orthology. The organism may not use every step.
Only part of this genome's gene assignments is listed here.

## Reactions
  Succinate semialdehyde => Succinate. Succinate semialdehyde + NAD+ + H2O <=> Succinate + NADH + H+ (R00713, EC 1.2.1.16). Catalysed by succinate-semialdehyde dehydrogenase / glutarate-semialdehyde dehydrogenase: Q7C_664.
  Succinate semialdehyde => Succinate. Succinate semialdehyde + NADP+ + H2O <=> Succinate + NADPH + H+ (R00714, EC 1.2.1.16, 1.2.1.79). Catalysed by succinate-semialdehyde dehydrogenase / glutarate-semialdehyde dehydrogenase: Q7C_664.
  L-Glutamate <=> Ammonia + 2-Oxoglutarate. L-Glutamate + NADP+ + H2O <=> 2-Oxoglutarate + Ammonia + NADPH + H+ (R00248, EC 1.4.1.13, 1.4.1.4). Catalysed by glutamate dehydrogenase (NADP+): Q7C_1901; glutamate synthase (NADPH) large chain: Q7C_580.
  L-Glutamine + 2-Oxoglutarate => L-Glutamate. 2 L-Glutamate + NADP+ <=> L-Glutamine + 2-Oxoglutarate + NADPH + H+ (R00114, EC 1.4.1.13). Catalysed by glutamate synthase (NADPH) large chain: Q7C_580.
  L-Glutamate => L-Glutamine. ATP + L-Glutamate + Ammonia <=> ADP + Orthophosphate + L-Glutamine (R00253, EC 6.3.1.2). Catalysed by glutamine synthetase: Q7C_585.
  L-Glutamine => Ammonia + L-Glutamate. L-Glutamine + H2O <=> L-Glutamate + Ammonia (R00256, EC 6.3.5.5). Catalysed by carbamoyl-phosphate synthase large subunit: Q7C_1222; carbamoyl-phosphate synthase small subunit: Q7C_1223.
  L-Glutamine => Carbamoyl phosphate. 2 ATP + L-Glutamine + HCO3- + H2O <=> 2 ADP + Orthophosphate + L-Glutamate + Carbamoyl phosphate (R00575, EC 6.3.5.5). Catalysed by carbamoyl-phosphate synthase large subunit: Q7C_1222; carbamoyl-phosphate synthase small subunit: Q7C_1223.
  L-Glutamine => D-Glucosamine 6-phosphate. L-Glutamine + D-Fructose 6-phosphate <=> L-Glutamate + D-Glucosamine 6-phosphate (R00768, EC 2.6.1.16). Catalysed by glutamine---fructose-6-phosphate transaminase (isomerizing): Q7C_744.
  L-Glutamine => 5-Phosphoribosylamine. 5-Phosphoribosylamine + Diphosphate + L-Glutamate <=> L-Glutamine + 5-Phospho-alpha-D-ribose 1-diphosphate + H2O (R01072, EC 2.4.2.14). Catalysed by amidophosphoribosyltransferase: Q7C_2676.
  L-Aspartate <=> Oxaloacetate. L-Aspartate + 2-Oxoglutarate <=> Oxaloacetate + L-Glutamate (R00355, EC 2.6.1.1). Catalysed by aspartate aminotransferase: Q7C_362.
  L-Aspartate => Oxaloacetate. L-Aspartate + H2O + Oxygen <=> Oxaloacetate + Ammonia + Hydrogen peroxide (R00357, EC 1.4.3.16). Catalysed by L-aspartate oxidase: Q7C_430.
  L-Aspartate => N6-(1,2-Dicarboxyethyl)-AMP. GTP + IMP + L-Aspartate <=> GDP + Orthophosphate + N6-(1,2-Dicarboxyethyl)-AMP (R01135, EC 6.3.4.4). Catalysed by adenylosuccinate synthase: Q7C_2438.
  N6-(1,2-Dicarboxyethyl)-AMP => Fumarate. N6-(1,2-Dicarboxyethyl)-AMP <=> Fumarate + AMP (R01083, EC 4.3.2.2). Catalysed by adenylosuccinate lyase: Q7C_110.
  L-Aspartate => N-Carbamoyl-L-aspartate. Carbamoyl phosphate + L-Aspartate <=> Orthophosphate + N-Carbamoyl-L-aspartate (R01397, EC 2.1.3.2). Catalysed by aspartate carbamoyltransferase catalytic subunit: Q7C_1949.
  L-Aspartate => N-(L-Arginino)succinate. ATP + L-Citrulline + L-Aspartate <=> AMP + Diphosphate + N-(L-Arginino)succinate (R01954, EC 6.3.4.5). Catalysed by argininosuccinate synthase: Q7C_115.
  N-(L-Arginino)succinate => Fumarate. N-(L-Arginino)succinate <=> Fumarate + L-Arginine (R01086, EC 4.3.2.1). Catalysed by argininosuccinate lyase: Q7C_1861.

This pathway is Alanine, aspartate and glutamate metabolism - Methylophaga frappieri.
KEGG pathway mec00250
Class: Metabolism > Amino acid metabolism
